Organism: Klebsiella indica. Proteins placed by automatic annotation (unreviewed entries).

Sub-pathway: 3,4-dihydroxybenzoate from 3-dehydroquinate
Step 2 of 2: 3-dehydroshikimate dehydratase (EC 4.2.1.118). Genes: FE839_02315 (A0A5R9LNW8)
  3-dehydroshikimate = 3,4-dihydroxybenzoate + H2O [RHEA:24848]

Pathway: 3,4-dihydroxybenzoate biosynthesis (aromatic compound metabolism) in Klebsiella indica.
